Calvin cycle in Roseospira marina

Class: Carbohydrate biosynthesis. Proteins placed by automatic annotation (unreviewed entries).

Member: fructose-bisphosphate aldolase (EC 4.1.2.13). Genes: F1188_08000 (A0A5M6ICJ7)
  beta-D-fructose 1,6-bisphosphate = D-glyceraldehyde 3-phosphate + dihydroxyacetone phosphate [RHEA:14729]
